A KEGG organism pathway
Organism: Ciona intestinalis (yellow sea squirt) (Eukaryotes > Animals > other Chordates > Tunicates)
The steps and any description are KEGG's general ones. This genome's genes are matched to them by orthology.

Genes:
  100180633: DNA replication licensing factor mcm5-A-like [K02209; EC 5.6.2.3]
  100179437: DNA replication licensing factor mcm7-B [K02210; EC 5.6.2.3]
  100176589: DNA replication licensing factor MCM4 [K02212; EC 5.6.2.3]
  100184358: DNA polymerase alpha catalytic subunit [K02320; EC 2.7.7.7]
  100182528: DNA polymerase alpha subunit B [K02321]
  100175840: DNA polymerase epsilon catalytic subunit A-like [K02324; EC 2.7.7.7]
  100180177: DNA polymerase epsilon subunit 2 [K02325; EC 2.7.7.7]
  cbf-2 (100169885): transcription factor CBF/NF-Y/archaeal histone -2 [K02326; EC 2.7.7.7]
  100178968: DNA polymerase delta catalytic subunit isoform X2 [K02327; EC 2.7.7.7]
  100180983: DNA polymerase delta subunit 2 [K02328]
  100186333: DNA replication licensing factor mcm2 [K02540; EC 5.6.2.3]
  108950147: DNA replication licensing factor MCM3-like [K02541; EC 5.6.2.3]
  100180106: DNA replication licensing factor MCM6-like isoform X1 [K02542; EC 5.6.2.3]
  100176054: DNA primase small subunit [K02684; EC 2.7.7.102]
  100181367: DNA primase large subunit [K02685]
  100175037: ribonuclease H1-like isoform X1 [K03469; EC 3.1.26.4]
  100175687: ribonuclease H1-like [K03469; EC 3.1.26.4]
  100175682: DNA polymerase delta subunit 3 [K03504]
  100180075: DNA polymerase delta subunit 4 [K03505]
  100179904: DNA polymerase epsilon subunit 4-like [K03506; EC 2.7.7.7]
  100181411: flap endonuclease-1 [K04799; EC 3.1.-.-]
  100184693: proliferating cell nuclear antigen [K04802]
  100182514: replication factor A1 [K07466]
  100184994: replication factor A2 [K10739]
  113474468: replication factor A3 [K10740]
  100177218: DNA replication ATP-dependent helicase/nuclease DNA2 [K10742; EC 5.6.2.3, 3.1.-.-]
  100178254: ribonuclease H2 subunit A-like isoform X3 [K10743; EC 3.1.26.4]
  100182593: ribonuclease H2 subunit B [K10744]
  100178947: ribonuclease H2 subunit C [K10745]
  100181519: DNA ligase 1-like [K10747; EC 6.5.1.1, 6.5.1.6, 6.5.1.7]
  100183212: replication factor C subunit 1 [K10754]
  100179093: replication factor C subunit 5 [K10756]

The pathway described above: DNA replication - Ciona intestinalis (yellow sea squirt)
KEGG pathway cin03030
Class: Genetic Information Processing > Replication and repair

A complex network of interacting proteins and enzymes is required for DNA replication. Generally, DNA replication follows a multistep enzymatic pathway. At the DNA replication fork, a DNA helicase (DnaB or MCM complex) precedes the DNA synthetic machinery and unwinds the duplex parental DNA in cooperation with the SSB or RPA. On the leading strand, replication occurs continuously in a 5 to 3 direction, whereas on the lagging strand, DNA replication occurs discontinuously by synthesis and joining of short Okazaki fragments. In prokaryotes, the leading strand replication apparatus consists of a DNA polymerase (pol III core), a sliding clamp (beta), and a clamp loader (gamma delta complex). The DNA primase (DnaG) is needed to form RNA primers. Normally, during replication of the lagging-strand DNA template, an RNA primer is removed either by an RNase H or by the 5 to 3 exonuclease activity of DNA pol I, and the DNA ligase joins the Okazaki fragments. In eukaryotes, three DNA polymerases (alpha, delta, and epsilon) have been identified. DNA primase forms a permanent complex with DNA polymerase alpha. PCNA and RFC function as a clamp and a clamp loader. FEN 1 and RNase H1 remove the RNA from the Okazaki fragments and DNA ligase I joins the DNA.
